L-methionine biosynthesis via salvage pathway in Arabidopsis lyrata subsp. lyrata

Class: Amino-acid biosynthesis. Proteins placed by automatic annotation (unreviewed entries).

Sub-pathway: L-methionine from S-methyl-5-thio-alpha-D-ribose 1-phosphate
Step 1 of 6: S-methyl-5-thioribose-1-phosphate isomerase (EC 5.3.1.23). Genes: ARALYDRAFT_480197 (D7L9A3)
  5-(methylsulfanyl)-alpha-D-ribose 1-phosphate = 5-(methylsulfanyl)-D-ribulose 1-phosphate [RHEA:19989]
Step 3 of 6: acireductone synthase (EC 3.1.3.77); methylthioribulose 1-phosphate dehydratase (EC 4.2.1.109). Genes: ARALYDRAFT_331733 (D7MTK8)
  5-methylsulfanyl-2,3-dioxopentyl phosphate + H2O = 1,2-dihydroxy-5-(methylsulfanyl)pent-1-en-3-one + phosphate [RHEA:21700]
  5-(methylsulfanyl)-D-ribulose 1-phosphate = 5-methylsulfanyl-2,3-dioxopentyl phosphate + H2O [RHEA:15549]
Step 5 of 6: acireductone dioxygenase (Ni(2+)-requiring) (EC 1.13.11.53); acireductone dioxygenase (Fe(2+)-requiring) (EC 1.13.11.54). Genes: ARALYDRAFT_481495 (D7LDG9), ARALYDRAFT_493429 (D7MGX2), ARALYDRAFT_915377 (D7MGX4)
  1,2-dihydroxy-5-(methylsulfanyl)pent-1-en-3-one + O2 = 3-(methylsulfanyl)propanoate + CO + formate + 2 H(+) [RHEA:14161]
  1,2-dihydroxy-5-(methylsulfanyl)pent-1-en-3-one + O2 = 4-methylsulfanyl-2-oxobutanoate + formate + 2 H(+) [RHEA:24504]
Step 5 of 6: acireductone dioxygenase (Fe(2+)-requiring) (EC 1.13.11.54); acireductone dioxygenase (Ni(2+)-requiring) (EC 1.13.11.53). Genes: ARALYDRAFT_494620 (D7MNK3)
  1,2-dihydroxy-5-(methylsulfanyl)pent-1-en-3-one + O2 = 4-methylsulfanyl-2-oxobutanoate + formate + 2 H(+) [RHEA:24504]
  1,2-dihydroxy-5-(methylsulfanyl)pent-1-en-3-one + O2 = 3-(methylsulfanyl)propanoate + CO + formate + 2 H(+) [RHEA:14161]
